Pathway: Valine, leucine and isoleucine degradation - Pseudopelagicola sp. nBUS_20
KEGG pathway psnu00280
Organism: Pseudopelagicola sp. nBUS_20
Projected from a reference pathway through KEGG orthologs, so not all of it need apply to this organism.
Only part of this genome's gene assignments is listed here.
Class: Metabolism > Amino acid metabolism

Reactions
* Enzyme N6-(dihydrolipoyl)lysine => Enzyme N6-(lipoyl)lysine. Enzyme N6-(dihydrolipoyl)lysine + NAD+ <=> Enzyme N6-(lipoyl)lysine + NADH + H+ (R07618, EC 1.8.1.4). Catalysed by dihydrolipoyl dehydrogenase: lpdA (ACMAZE_07890).
* (R)-Methylmalonyl-CoA <=> Succinyl-CoA (R00833, EC 5.4.99.2). Catalysed by methylmalonyl-CoA mutase: scpA (ACMAZE_13935).
* (S)-3-Hydroxyisobutyrate <=> (S)-Methylmalonate semialdehyde. (S)-3-Hydroxyisobutyrate + NAD+ <=> (S)-Methylmalonate semialdehyde + NADH + H+ (R05066, EC 1.1.1.31). Catalysed by 3-hydroxyisobutyrate dehydrogenase: mmsB (ACMAZE_07905).
